# Virion - Human immunodeficiency virus - Gadus morhua (Atlantic cod)
KEGG pathway gmh03260
Organism: Gadus morhua (Atlantic cod) (Eukaryotes > Animals > Fishes > other Teleostei)
Projected from a reference pathway through KEGG orthologs, so not all of it need apply to this organism.
Class: Genetic Information Processing > Information processing in viruses

## Genes
- 115554702: C-C chemokine receptor type 1-like [K04180]
- cxcr4 (115533262): (RefSeq) C-X-C chemokine receptor type 4 [K04189]
- 115549499: C-X-C chemokine receptor type 4-like [K04189]
